Pathway: Bacterial invasion of epithelial cells - Lutra lutra (Eurasian river otter)
KEGG pathway llv05100
Organism: Lutra lutra (Eurasian river otter) (Eukaryotes > Animals > Mammals > Carnivora)
Derived from the reference map by orthology, which does not show that the pathway is active here.
Class: Human Diseases > Infectious disease: bacterial

Many pathogenic bacteria can invade phagocytic and non-phagocytic cells and colonize them intracellularly, then become disseminated to other cells. Invasive bacteria induce their own uptake by non-phagocytic host cells (e.g. epithelial cells) using two mechanisms referred to as zipper model and trigger model. Listeria, Staphylococcus, Streptococcus, and Yersinia are examples of bacteria that enter using the zipper model. These bacteria express proteins on their surfaces that interact with cellular receptors, initiating signalling cascades that result in close apposition of the cellular membrane around the entering bacteria. Shigella and Salmonella are the examples of bacteria entering cells using the trigger model. These bacteria use type III secretion systems to inject protein effectors that interact with the actin cytoskeleton.

[Interactions and regulation (reference wiring, genes placed by orthology)]
- 125089117 [CDH1]/125089388 [CDH1] activates CTNNB1.
- CTNNB1 is linked to CTNNA3/CTNNA1/CTNNA2 and ARHGAP10 (relation type not given).
- ARHGAP10 activates ACTG1 group (ACTG1, ACTB, 125092924 [ACTB_G1], 125093566 [ACTB_G1], 125102727 [ACTB_G1]).
- CBL ubiquitinates MET.
- MET phosphorylates GAB1.
- GAB1 activates PIK3R2 group (PIK3R2, PIK3R3, PIK3R1, PIK3CD, PIK3CA, PIK3CB) and CRKL/CRK.
- PIK3R2 group activates CDC42/125094750 [CDC42]/125107993 [CDC42].
- CDC42/125094750 [CDC42]/125107993 [CDC42] activates WASL.
- WASL activates ACTR2 group (ACTR2, ACTR3B, ACTR3, ARPC5L, ARPC5, ARPC4, ARPC3, ARPC1B, ARPC1A, ARPC2, 125103129 [ACTR3], 125105596 [ACTR3], 125082686 [ARPC3], 125089149 [ARPC3], 125091865 [ARPC3], 125100740 [ARPC1A_B], 125100881 [ARPC1A_B], 125087769 [ARPC2]).
- ACTR2 group activates ACTG1 group.
- CRKL/CRK activates DOCK1.
- DOCK1 activates RAC1/125101158 [RAC1].
- RAC1/125101158 [RAC1] activates WASF1/WASF2.
- WASF1/WASF2 activates ACTR2 group.
- SRC activates CTTN/HCLS1 and PTK2.
- CTTN/HCLS1 activates DNM1/DNM3/DNM2.
- PTK2 activates BCAR1.
- BCAR1 phosphorylates PXN.
- PXN activates ACTG1 group.
- FN1 activates ITGA5/ITGB1.
- ITGA5/ITGB1 activates ILK.
- ILK phosphorylates PXN.
- ARHGEF26 activates RHOG/125091287 [RHOG].
- RHOG/125091287 [RHOG] activates ELMO1/ELMO2/ELMO3.
- ELMO1/ELMO2/ELMO3 activates DOCK1.
- RHOA activates ACTG1 group.
- VCL activates ACTG1 group.

[Genes]
- PIK3CD (125096824): phosphatidylinositol 4,5-bisphosphate 3-kinase catalytic subunit delta isoform isoform X1 [K00922; EC 2.7.1.153]
- PIK3CA (125100627): phosphatidylinositol 4,5-bisphosphate 3-kinase catalytic subunit alpha isoform [K00922; EC 2.7.1.153]
- PIK3CB (125103868): phosphatidylinositol 4,5-bisphosphate 3-kinase catalytic subunit beta isoform [K00922; EC 2.7.1.153]
- DNM1 (125083095): dynamin-1 isoform X1 [K01528; EC 3.6.5.5]
- DNM3 (125086421): dynamin-3 isoform X1 [K01528; EC 3.6.5.5]
- CTNNB1 (125106092): catenin beta 1 [K02105]
- PIK3R2 (125082268): phosphatidylinositol 3-kinase regulatory subunit beta [K02649]
- PIK3R3 (125097558): phosphatidylinositol 3-kinase regulatory subunit gamma [K02649]
- PIK3R1 (125099801): phosphatidylinositol 3-kinase regulatory subunit alpha isoform X1 [K02649]
- RAC1 (125090900): ras-related C3 botulinum toxin substrate 1 [K04392]
- 125101158: ras-related C3 botulinum toxin substrate 1-like [K04392]
- 125094750: cell division control protein 42 homolog [K04393]
- CDC42 (125097697): cell division control protein 42 homolog isoform X1 [K04393]
- 125107993: cell division control protein 42 homolog [K04393]
- CRKL (125082002): C-crk adapter molecule crk [K04438]
- CRK (125087250): C-crk adapter molecule crk [K04438]
- RHOA (125080203): transforming protein RhoA [K04513]
- CLTA (125083462): clathrin light chain A isoform X1 [K04644]
- CLTB (125100128): clathrin light chain B isoform X1 [K04645]
- CLTCL1 (125082039): clathrin heavy chain 2 isoform X1 [K04646]
- CLTC (125087010): clathrin heavy chain 1 isoform X1 [K04646]
- 125088864: clathrin heavy chain 1-like [K04646]
- CBL (125080015): E3 ubiquitin-protein ligase CBL isoform X1 [K04707; EC 2.3.2.27]
- MET (125080939): hepatocyte growth factor receptor isoform X1 [K05099; EC 2.7.10.1]
- 125089117: cadherin-1-like [K05689]
- 125089388: cadherin-1 [K05689]
- CTNNA3 (125084481): catenin alpha-3 isoform X1 [K05691]
- CTNNA1 (125100014): catenin alpha-1 [K05691]
- CTNNA2 (125109190): catenin alpha-2 isoform X1 [K05691]
- ACTG1 (125087003): actin, cytoplasmic 2 [K05692]
- ACTB (125090635): actin, cytoplasmic 1 [K05692]
- 125092924: actin, cytoplasmic 2-like [K05692]
- 125093566: actin, cytoplasmic 2-like [K05692]
- 125102727: actin, cytoplasmic 2-like [K05692]
- VCL (125085203): vinculin isoform X1 [K05700]
- SRC (125108930): proto-oncogene tyrosine-protein kinase Src isoform X1 [K05704; EC 2.7.10.2]
- FN1 (125095065): fibronectin isoform X1 [K05717]
- ITGB1 (125106516): integrin beta-1 isoform X1 [K05719]
- PTK2 (125097541): focal adhesion kinase 1 isoform X1 [K05725; EC 2.7.10.2]
- BCAR1 (125089499): breast cancer anti-estrogen resistance 1 [K05726]
- WASF2 (125097205): wiskott-Aldrich syndrome protein family member 2 [K05748]
- WASF1 (125102283): wiskott-Aldrich syndrome protein family member 1 isoform X1 [K05753]
- ARPC5L (125083440): actin-related protein 2/3 complex subunit 5-like protein [K05754]
- ARPC5 (125086051): actin-related protein 2/3 complex subunit 5 [K05754]
- ARPC4 (125109009): actin-related protein 2/3 complex subunit 4 [K05755]
- ARPC3 (125082193): actin-related protein 2/3 complex subunit 3 [K05756]
- 125082686: actin-related protein 2/3 complex subunit 3-like [K05756]
- 125089149: actin-related protein 2/3 complex subunit 3-like [K05756]
- 125091865: actin-related protein 2/3 complex subunit 3 [K05756]
- ARPC1B (125090250): actin-related protein 2/3 complex subunit 1B [K05757]
- ARPC1A (125090251): actin-related protein 2/3 complex subunit 1A [K05757]
- 125100740: actin-related protein 2/3 complex subunit 1A [K05757]
- 125100881: actin-related protein 2/3 complex subunit 1A-like [K05757]
- 125087769: actin-related protein 2/3 complex subunit 2-like [K05758]
- ARPC2 (125095082): actin-related protein 2/3 complex subunit 2 [K05758]
- PXN (125081963): paxillin [K05760]
- CTTN (125078598): src substrate cortactin isoform X1 [K06106]
- HCLS1 (125103743): hematopoietic lineage cell-specific protein [K06106]
- ILK (125078222): integrin-linked protein kinase [K06272; EC 2.7.11.1]
- CAV1 (125080941): caveolin-1 isoform X1 [K06278]
- SHC1 (125086356): SHC-transforming protein 1 [K06279]
- ITGA5 (125106595): integrin alpha-5 [K06484]
- RHOG (125079303): rho-related GTP-binding protein RhoG [K07863]
- 125091287: rho-related GTP-binding protein RhoG-like [K07863]
- GAB1 (125092990): GRB2-associated-binding protein 1 [K09593]
- ELMO1 (125081055): engulfment and cell motility protein 1 [K12366]
- CAV2 (125080942): caveolin-2 isoform X1 [K12958]
- CAV3 (125109265): caveolin-3 [K12959]
- DOCK1 (125085231): dedicator of cytokinesis protein 1 isoform X1 [K13708]
- MAD2L2 (125098032): mitotic spindle assembly checkpoint protein MAD2B isoform X1 [K13728]
- ARHGAP10 (125093026): rho GTPase-activating protein 10 isoform X1 [K13736]
- SEPTIN1 (125091141): septin-1 [K13737]
- CD2AP (125102121): CD2-associated protein isoform X1 [K13738]
- ARHGEF26 (125099096): rho guanine nucleotide exchange factor 26 isoform X1 [K13744]
- SEPTIN9 (125088130): septin-9 isoform X1 [K16938]
- SEPTIN12 (125090511): septin-12-like [K16938]
- SEPTIN3 (125107435): septin-9 isoform X1 [K16938]
- SEPTIN6 (125091705): septin-6 isoform X1 [K16939]
- SEPTIN11 (125093873): septin-11 isoform X1 [K16939]
- SEPTIN8 (125100108): septin-8 isoform X1 [K16939]
- SEPTIN2 (125095336): septin-2 [K16942]
- ACTR2 (125108728): actin-related protein 2 isoform X1 [K17260]
- SHC2 (125087478): SHC-transforming protein 2 [K17447]
- SHC3 (125083737): SHC-transforming protein 3 [K17448]
- SHC4 (125105042): SHC-transforming protein 4 [K17449]
- ACTR3B (125080717): actin-related protein 3B isoform X1 [K18584]
- ACTR3 (125095958): actin-related protein 3 [K18584]
- 125103129: LOW QUALITY PROTEIN: actin-related protein 3-like [K18584]
- 125105596: LOW QUALITY PROTEIN: actin-related protein 3B-like [K18584]
- ELMO2 (125108909): engulfment and cell motility protein 2 [K18985]
- ELMO3 (125088946): engulfment and cell motility protein 3 [K19241]
- DNM2 (125084707): dynamin-2 isoform X1 [K23484; EC 3.6.5.5]
- WASL (125080930): neural Wiskott-Aldrich syndrome protein [K23612]
